A KEGG organism pathway
Organism: Aromatoleum aromaticum (Prokaryotes > Bacteria > Betaproteobacteria > Aromatoleum)
Projected from a reference pathway through KEGG orthologs, so not all of it need apply to this organism.

[Genes]
ebA3386: conserved hypothetical protein,predicted 5-formyltetrahydrofolate cyclo-ligase family [K01934; EC 6.3.3.2]
dfrA (ebA4414): Dihydrofolate reductase [K00287; EC 1.5.1.3]
glyA (ebA1042): Serine hydroxymethyltransferase 1 [K00600; EC 2.1.2.1]
thyA (ebA4415): Thymidylate synthase [K00560; EC 2.1.1.45]
metH (ebA3184): Methionine synthase (EC 2.1.1.13) (5-methyltetrahydrofolate--homocysteine methyltransferase) vitamin-B12 dependent [K00548; EC 2.1.1.13]

The pathway described above: Folate transport and metabolism - Aromatoleum aromaticum
KEGG pathway eba04981
Class: Organismal Systems > Digestive system
